Predicted complex EFEMP1-FBLN2-LRP3-LTBP2 and others
Organism: Homo sapiens
Complex Portal accession: CPX-16301

Components:
- ZNF749 (Zinc finger protein 749, UniProt O43361)
- LRP3 (Low-density lipoprotein receptor-related protein 3, UniProt O75074)
- ZNF623 (Zinc finger protein 623, UniProt O75123)
- ZNF17 (Zinc finger protein 17, UniProt P17021)
- FBLN2 (Fibulin-2, UniProt P98095)
- EFEMP1 (EGF-containing fibulin-like extracellular matrix protein 1, UniProt Q12805)
- LTBP2 (Latent-transforming growth factor beta-binding protein 2, UniProt Q14767)
- ZNF628 (Zinc finger protein 628, UniProt Q5EBL2)
- ZNF497 (Zinc finger protein 497, UniProt Q6ZNH5)
- ZNF664 (Zinc finger protein 664, UniProt Q8N3J9)
- ZNF709 (Zinc finger protein 709, UniProt Q8N972)
- ZNF607 (Zinc finger protein 607, UniProt Q96SK3)
- ZNF251 (Zinc finger protein 251, UniProt Q9BRH9)

hu.MAP: huMAP3_13041.1
Evidence: machine learning method evidence used in automatic assertion (ECO:0008004)